# 28 > 1 > 1 > 10 > 8 > 6

Organism: Solanum tuberosum
Source: MapMan bin assignment (Mercator4 v7, UniTato)

Genes assigned to this bin (1):
- Soltu.DM.01G009950

Identifier: 28.1.1.10.8.6
Parent bin: Plant reproduction > gametogenesis > male gametophyt > exine formation > sporopollenin biosynthesis
